Organism: Allium sativum
Source: MapMan bin assignment (PLAZA 5.0)

Component FtsH4/11 (3):
Asa4G05939, Asa6G05137, Asa6G05146

FtsH3/10 matrix-AAA heterodimers (5):
Asa4G00377, Asa7G04118, Asa7G04115, Asa7G05284, Asa4G00384

MapMan bin: Protein homeostasis > proteolysis > metallopeptidase activities > FtsH endopeptidase activities > FtsH mitochondrial protease complexes
Identifier: 19.4.5.8.1
Parent bin: Protein homeostasis > proteolysis > metallopeptidase activities > FtsH endopeptidase activities
Child terms with annotated genes: Protein homeostasis > proteolysis > metallopeptidase activities > FtsH endopeptidase activities > FtsH mitochondrial protease complexes > component FtsH4/11 (3); Protein homeostasis > proteolysis > metallopeptidase activities > FtsH endopeptidase activities > FtsH mitochondrial protease complexes > FtsH3/10 matrix-AAA protease heterodimers (5)
